Organism: Rattus norvegicus (translated from human by orthology)

Regulation collected from pathway and interaction resources:
1. Signalling regulators without a cited paper, each activates [this gene product]: Inhbe [Wang]
2. A0A0G2JSI8 regulates transcription of [this gene product] [HTRIdb; PMID 20610535]
3. E2f4 regulates transcription of [this gene product] [HTRIdb; PMID 17531812]
4. Binding partners, no direction known: [this gene product] [HINT, HPRD; PMID 14993226]

Target: B3gat1
Identifier: O35789
Protein name: Galactosylgalactosylxylosylprotein 3-beta-glucuronosyltransferase 1